# Ubiquinone and other terpenoid-quinone biosynthesis - Temnothorax longispinosus
KEGG pathway tln00130
Organism: Temnothorax longispinosus (Eukaryotes > Animals > Insects > Hymenoptera)
The steps and any description are KEGG's general ones. This genome's genes are matched to them by orthology.
Only part of this genome's gene assignments is listed here.
Class: Metabolism > Metabolism of cofactors and vitamins

## Ubiquinone biosynthesis, eukaryotes, 4-hydroxybenzoate + polyprenyl-PP => ubiquinone (module M00128, partly present)
1) 4-Hydroxybenzoate + all-trans-Polyprenyl diphosphate => 4-Hydroxy-3-polyprenylbenzoate. all-trans-Polyprenyl diphosphate + 4-Hydroxybenzoate <=> 4-Hydroxy-3-polyprenylbenzoate + Diphosphate (R05000, EC 2.5.1.39). Catalysed by 4-hydroxybenzoate polyprenyltransferase: Coq2 (139818979).
2) 4-Hydroxy-3-polyprenylbenzoate => 3,4-Dihydroxy-5-polyprenylbenzoate. 4-Hydroxy-3-polyprenylbenzoate + 2 Reduced [2Fe-2S] ferredoxin + Oxygen + 2 H+ <=> 3,4-Dihydroxy-5-polyprenylbenzoate + 2 Oxidized [2Fe-2S] ferredoxin + H2O (R08770, EC 1.14.15.45). Catalysed by 4-hydroxy-3-polyprenylbenzoate 5-hydroxylase / 2-methoxy-6-polyprenylphenol 4-hydroxylase: Coq6 (139822461).
3) 3,4-Dihydroxy-5-polyprenylbenzoate => 3-Methoxy-4-hydroxy-5-polyprenylbenzoate. 3,4-Dihydroxy-5-polyprenylbenzoate + S-Adenosyl-L-methionine <=> 3-Methoxy-4-hydroxy-5-polyprenylbenzoate + S-Adenosyl-L-homocysteine (R08771, EC 2.1.1.114). Catalysed by polyprenyldihydroxybenzoate methyltransferase / 3-demethylubiquinol 3-O-methyltransferase: 139816139, Coq3 (139818129).
4) 3-Methoxy-4-hydroxy-5-polyprenylbenzoate => 2-Polyprenyl-6-methoxyphenol. Reaction R08772.
5) 2-Polyprenyl-6-methoxyphenol => 2-Methoxy-6-all-trans-polyprenyl-1,4-benzoquinol. 2-Polyprenyl-6-methoxyphenol + 2 Reduced [2Fe-2S] ferredoxin + Oxygen + 2 H+ <=> 2-Methoxy-6-all-trans-polyprenyl-1,4-benzoquinol + 2 Oxidized [2Fe-2S] ferredoxin + H2O (R13426, EC 1.14.15.46). Catalysed by 4-hydroxy-3-polyprenylbenzoate 5-hydroxylase / 2-methoxy-6-polyprenylphenol 4-hydroxylase: Coq6.
6) 2-Methoxy-6-all-trans-polyprenyl-1,4-benzoquinol => 5-Methoxy-2-methyl-3-(all-trans-polyprenyl)benzene-1,4-diol. S-Adenosyl-L-methionine + 2-Methoxy-6-all-trans-polyprenyl-1,4-benzoquinol <=> S-Adenosyl-L-homocysteine + 5-Methoxy-2-methyl-3-(all-trans-polyprenyl)benzene-1,4-diol (R09737, EC 2.1.1.201). Catalysed by 2-methoxy-6-polyprenyl-1,4-benzoquinol methylase: Coq5 (139810949).
7) 5-Methoxy-2-methyl-3-(all-trans-polyprenyl)benzene-1,4-diol <=> 2-Polyprenyl-3-methyl-6-methoxy-1,4-benzoquinone. Reaction R13456.
8) 2-Polyprenyl-3-methyl-6-methoxy-1,4-benzoquinone => 2-Polyprenyl-3-methyl-5-hydroxy-6-methoxy-1,4-benzoquinone. 2-Polyprenyl-3-methyl-6-methoxy-1,4-benzoquinone + NADH + Oxygen <=> 2-Polyprenyl-3-methyl-5-hydroxy-6-methoxy-1,4-benzoquinone + NAD+ + H2O (R13408, EC 1.14.13.253). Catalysed by 3-demethoxyubiquinone 3-hydroxylase (NADH): Coq7 (139809571).
9) 2-Polyprenyl-3-methyl-5-hydroxy-6-methoxy-1,4-benzoquinone <=> Ubiquinone. 2-Polyprenyl-3-methyl-5-hydroxy-6-methoxy-1,4-benzoquinone + S-Adenosyl-L-methionine <=> Ubiquinone + S-Adenosyl-L-homocysteine (R08781, EC 2.1.1.64). Catalysed by polyprenyldihydroxybenzoate methyltransferase / 3-demethylubiquinol 3-O-methyltransferase: 139816139, Coq3.

## Further reactions
- Phylloquinol => Vitamin K1 epoxide. Gla protein + Vitamin K1 epoxide + H2O <=> Gla protein precursor + Phylloquinol + CO2 + Oxygen (R05144, EC 4.1.1.90). Catalysed by vitamin K-dependent gamma-carboxylase: Gc (139820609).
- Vitamin K1 epoxide => Phylloquinone. Phylloquinone + Oxidized dithiothreitol + H2O <=> Vitamin K1 epoxide + Dithiothreitol (R03511, EC 1.17.4.4). Catalysed by vitamin-K-epoxide reductase (warfarin-sensitive): Vkor (139808900).
- Menaquinol => 2,3-Epoxymenaquinone. 2,3-Epoxymenaquinone + Gla protein + H2O <=> Menaquinol + Gla protein precursor + CO2 + Oxygen (R09991, EC 4.1.1.90). Catalysed by vitamin K-dependent gamma-carboxylase: Gc.
- 2,3-Epoxymenaquinone => Menaquinone. 2,3-Epoxymenaquinone + Dithiothreitol <=> Menaquinone + Oxidized dithiothreitol + H2O (R09992, EC 1.17.4.4). Catalysed by vitamin-K-epoxide reductase (warfarin-sensitive): Vkor.
- L-Tyrosine => 3-(4-Hydroxyphenyl)pyruvate. L-Tyrosine + 2-Oxoglutarate <=> 3-(4-Hydroxyphenyl)pyruvate + L-Glutamate (R00734, EC 2.6.1.5). Catalysed by tyrosine aminotransferase: Tat (139816046).
- 4-Coumarate => p-Coumaroyl-CoA. ATP + 4-Coumarate + CoA <=> AMP + Diphosphate + p-Coumaroyl-CoA (R01616, EC 6.2.1.12). Catalysed by 4-coumarate--CoA ligase: 139816178, 139816179, 139821541.
- 2-Hexaprenyl-3-methyl-5-hydroxy-6-methoxy-1,4-benzoquinone => Ubiquinone. 2-Hexaprenyl-3-methyl-5-hydroxy-6-methoxy-1,4-benzoquinone + S-Adenosyl-L-methionine <=> Ubiquinone-6 + S-Adenosyl-L-homocysteine (R02175, EC 2.1.1.64). Catalysed by polyprenyldihydroxybenzoate methyltransferase / 3-demethylubiquinol 3-O-methyltransferase: 139816139, Coq3.
- S-Adenosyl-L-methionine + 3-Demethylubiquinone-9 <=> S-Adenosyl-L-homocysteine + Ubiquinone-9 (R07235, EC 2.1.1.64). Catalysed by polyprenyldihydroxybenzoate methyltransferase / 3-demethylubiquinol 3-O-methyltransferase: 139816139, Coq3.
- 2-Polyprenyl-6-methoxyphenol + Oxygen <=> 2-Polyprenyl-6-methoxy-1,4-benzoquinone + H2O (R08773, EC 1.14.13.-). Catalysed by 4-hydroxy-3-polyprenylbenzoate 5-hydroxylase / 2-methoxy-6-polyprenylphenol 4-hydroxylase: Coq6.
- 2-Polyprenyl-6-methoxy-1,4-benzoquinone + S-Adenosyl-L-methionine <=> 2-Polyprenyl-3-methyl-6-methoxy-1,4-benzoquinone + S-Adenosyl-L-homocysteine (R08774). Catalysed by 2-methoxy-6-polyprenyl-1,4-benzoquinol methylase: Coq5.
